Exopolysaccharide biosynthesis - Mesorhizobium sp. WSM1497
KEGG pathway mesw00543
Organism: Mesorhizobium sp. WSM1497 (Prokaryotes > Bacteria > Alphaproteobacteria > Mesorhizobium)
Projected from a reference pathway through KEGG orthologs, so not all of it need apply to this organism.
Class: Metabolism > Glycan biosynthesis and metabolism

Genes
A9K65_019025: serine acetyltransferase [K00640; EC 2.3.1.30]
A9K65_001245: exopolysaccharide biosynthesis protein [K16566]
A9K65_034980: sugar transferase [K16566]
A9K65_001150: succinoglycan biosynthesis protein exoa [K16557; EC 2.4.-.-]
A9K65_001155: glycosyl transferase family 1 [K16558; EC 2.-.-.-]
A9K65_001145: glycosyl transferase family A [K16556; EC 2.4.-.-]
A9K65_001140: glycosyl transferase [K16555; EC 2.4.-.-]
A9K65_001200: glycosyl transferase family A [K16564; EC 2.4.-.-]
A9K65_030225: galactosyl transferase [K25911]
